Purine nucleoside salvage in Xaviernesmea oryzae

Class: Purine metabolism. Proteins placed by automatic annotation (unreviewed entries).

Other members. Genes: BJF93_03680 (A0A1Q9AU98)
